Organism: Balaeniceps rex. Proteins placed by automatic annotation (unreviewed entries).

Sub-pathway: L-arginine from L-ornithine and carbamoyl phosphate
Step 2 of 3: argininosuccinate synthase (EC 6.3.4.5). Genes: Ass1_1 (BALREX_R12672, A0A7L2U9Y2)
  L-citrulline + L-aspartate + ATP = 2-(N(omega)-L-arginino)succinate + AMP + diphosphate + H(+) [RHEA:10932]

Not placed at a step:
Other members. Genes: Ass1_0 (BALREX_R13783, A0A7L2U8L7)

Pathway: L-arginine biosynthesis (amino-acid biosynthesis) in Balaeniceps rex.
